# Ethylbenzene degradation - Tsuneonella flava
KEGG pathway tfv00642
Organism: Tsuneonella flava (Prokaryotes > Bacteria > Alphaproteobacteria > Tsuneonella)
Genes are placed on KEGG's reference pathway by orthology. The organism may not use every step.
Class: Metabolism > Xenobiotics biodegradation and metabolism

Reactions:
Benzoylacetyl-CoA => Acetyl-CoA + Benzoyl-CoA. Benzoylacetyl-CoA + CoA <=> Benzoyl-CoA + Acetyl-CoA (R05506, EC 2.3.1.16). Catalysed by acetyl-CoA acyltransferase: IDJ81_01995, IDJ81_14815.
Ethylbenzene => cis-1,2-Dihydro-3-ethylcatechol. Ethylbenzene + Oxygen + NADH + H+ <=> cis-1,2-Dihydro-3-ethylcatechol + NAD+ (R05440, EC 1.14.12.-). Catalysed by ethylbenzene dioxygenase subunit alpha: IDJ81_04950; ethylbenzene dioxygenase subunit beta: IDJ81_04955.
